Organism: Chara braunii
Source: MapMan bin assignment (PLAZA 5.0)

Genes assigned to this bin (1):
- CBR_g31179

MapMan bin: Coenzyme metabolism > pyridoxalphosphate biosynthesis > pyridoxal 5'-phosphate synthase complex > glutaminase component
Identifier: 7.7.1.2
Parent bin: Coenzyme metabolism > pyridoxalphosphate biosynthesis > pyridoxal 5'-phosphate synthase complex
